EMBL GEMs Pseudaminobacter manganicus JH 7: Tyrosine, Tryptophan, and Phenylalanine Metabolism
Organism: Pseudaminobacter manganicus JH 7
19 reactions and 24 genes.
The model file names no subsystems; reactions are grouped by the subsystem or pathway that their identifiers have in BiGG, VMH, KEGG or MetaCyc, so a group may be only a fragment of its pathway.

1. Anthranilate phosphoribosyltransferase (ANPRT), EC 2.4.2.18
   Anthranilate + 5-Phospho-alpha-D-ribose 1-diphosphate → Diphosphate + N-(5-Phospho-D-ribosyl)anthranilate  (cytosol)
   Genes: WP_080919486.1

2. Phosphoribosylanthranilate isomerase (irreversible) (PRAIi), EC 5.3.1.24
   N-(5-Phospho-D-ribosyl)anthranilate → 1-(2-Carboxyphenylamino)-1-deoxy-D-ribulose 5-phosphate  (cytosol)
   Genes: WP_080918896.1

3. Indole-3-glycerol-phosphate synthase (IGPS), EC 4.1.1.48
   1-(2-Carboxyphenylamino)-1-deoxy-D-ribulose 5-phosphate + H+ → C'-(3-Indolyl)-glycerol 3-phosphate + CO2 + H2O  (cytosol)
   Genes: WP_080919485.1

4. Tryptophan synthase (indoleglycerol phosphate) (TRPS1), EC 4.2.1.20
   C'-(3-Indolyl)-glycerol 3-phosphate + L-Serine → Glyceraldehyde 3-phosphate + H2O + L-Tryptophan  (cytosol)
   Genes: WP_080918894.1 and WP_080918895.1

5. Tryptophan synthase (indoleglycerol phosphate) (TRPS3), EC 4.2.1.20
   C'-(3-Indolyl)-glycerol 3-phosphate → Glyceraldehyde 3-phosphate + Indole  (cytosol)
   Genes: WP_080918894.1

6. Tryptophan synthase (indole) (TRPS2), EC 4.2.1.20
   Indole + L-Serine → H2O + L-Tryptophan  (cytosol)
   Genes: WP_080918895.1

7. 3-deoxy-D-arabino-heptulosonate 7-phosphate synthetase (DDPA), EC 2.5.1.54
   D-Erythrose 4-phosphate + H2O + Phosphoenolpyruvate → 2-Dehydro-3-deoxy-D-arabino-heptonate 7-phosphate + Phosphate  (cytosol)
   Genes: WP_080919504.1

8. 3-dehydroquinate synthase (DHQS), EC 4.2.3.4
   2-Dehydro-3-deoxy-D-arabino-heptonate 7-phosphate → 3-Dehydroquinate + Phosphate  (cytosol)
   Genes: WP_080920131.1

9. 3-dehydroquinate dehydratase, irreversible (DHQTi), EC 4.2.1.10
   3-Dehydroquinate → 3-Dehydroshikimate + H2O  (cytosol)
   Genes: WP_080918687.1 or WP_080919494.1

10. Shikimate dehydrogenase (SHK3Dr), EC 1.1.1.282
   3-Dehydroshikimate + H+ + NADPH ⇌ NADP+ + Shikimate  (cytosol)
   Genes: WP_080921224.1

11. Shikimate kinase (SHKK), EC 2.7.1.71
   ATP + Shikimate → ADP + H+ + Shikimate 5-phosphate  (cytosol)
   Genes: WP_080920132.1

12. 3-phosphoshikimate 1-carboxyvinyltransferase (PSCVT), EC 2.5.1.19
   Phosphoenolpyruvate + Shikimate 5-phosphate ⇌ 5-O-(1-Carboxyvinyl)-3-phosphoshikimate + Phosphate  (cytosol)
   Genes: WP_080918705.1

13. Chorismate synthase (CHORS), EC 4.2.3.5
   5-O-(1-Carboxyvinyl)-3-phosphoshikimate → Chorismate + Phosphate  (cytosol)
   Genes: WP_080920297.1

14. Chorismate mutase (CHORM), EC 5.4.99.5
   Chorismate → Prephenate  (cytosol)
   Genes: WP_080918037.1

15. Prephenate dehydrogenase (PPND), EC 1.3.1.12
   NAD+ + Prephenate → 3-(4-Hydroxyphenyl)pyruvate + CO2 + NADH  (cytosol)
   Genes: WP_080918037.1 or WP_080918705.1 or WP_080919053.1

16. Tyrosine transaminase (TYRTA), EC 2.6.1.1, 2.6.1.5, 2.6.1.57
   2-Oxoglutarate + L-Tyrosine ⇌ 3-(4-Hydroxyphenyl)pyruvate + L-Glutamate  (cytosol)
   Genes: WP_080918196.1 or WP_080918325.1 or WP_080919054.1 or WP_080920805.1 or WP_080921464.1 or WP_080921584.1

17. Phenylalanine transaminase (PHETA1), EC 2.6.1.9
   2-Oxoglutarate + L-Phenylalanine ⇌ L-Glutamate + Phenylpyruvate  (cytosol)
   Genes: WP_080918196.1 or WP_080918300.1 or WP_080918325.1 or WP_080919054.1 or WP_080920052.1 or WP_080920805.1 or WP_080921464.1 or WP_080921584.1

18. Indolepyruvate ferredoxin oxidoreductase (phenylpyvurate) (IOR2b)
   CoA + Phenylpyruvate + Ferredoxin (oxidized form 4:2) ⇌ CO2 + H+ + Phenylacetyl-CoA + Ferredoxin (reduced form 4:2)  (cytosol)

19. Prephenate dehydratase (PPNDH), EC 4.2.1.91
   H+ + Prephenate → CO2 + H2O + Phenylpyruvate  (cytosol)
   Genes: WP_080921182.1